Pyridoxal 5'-phosphate salvage in Sphaerisporangium album

Class: Cofactor metabolism. Proteins placed by automatic annotation (unreviewed entries).

Sub-pathway: pyridoxal 5'-phosphate from pyridoxine 5'-phosphate
Step 1 of 1: pyridoxal 5'-phosphate synthase (EC 1.4.3.5). Genes: pdxH (DQ384_09820, A0A367FQD2)
  pyridoxine 5'-phosphate + O2 = pyridoxal 5'-phosphate + H2O2 [RHEA:15149]
  pyridoxamine 5'-phosphate + O2 + H2O = pyridoxal 5'-phosphate + H2O2 + NH4(+) [RHEA:15817]
